Selenocysteinyl-tRNA(Sec) biosynthesis in Brevundimonas intermedia

Class: Aminoacyl-tRNA biosynthesis. Proteins placed by automatic annotation (unreviewed entries).

Sub-pathway: L-seryl-tRNA(Sec) from L-serine and tRNA(Sec)
Step 1 of 1: serine--tRNA ligase (EC 6.1.1.11). Genes: serS (EGY25_13540, A0A4Y9RZ89)
  tRNA(Ser) + L-serine + ATP = L-seryl-tRNA(Ser) + AMP + diphosphate + H(+) [RHEA:12292]
  tRNA(Sec) + L-serine + ATP = L-seryl-tRNA(Sec) + AMP + diphosphate + H(+) [RHEA:42580]
